Organism: Rattus norvegicus (translated from human by orthology)

Regulation collected from pathway and interaction resources:
- A0A0G2JSI8 regulates transcription of [this gene product] [HTRIdb; PMID 20610535]
- Binding partners, no direction known: Morn4 [HuRI, IntAct; PMID 25416956, 32296183]

Target: A6K6X1
Identifier: A6K6X1